Terpenoid backbone biosynthesis in Wansuia hejianensis
Subsystem of 2763667.3 (emmamglass/ProbioticsAndWomensHealth), a genome-scale metabolic model of Wansuia hejianensis. It holds 12 reactions and 13 genes.
The model file names no subsystems; reactions are grouped by the subsystem or pathway that their identifiers have in BiGG, VMH, KEGG or MetaCyc, so a group may be only a fragment of its pathway.
Identifiers like psim:KR76_10670 are KEGG genes, often of other species, which seem to stand in for this genome's matching genes.

1. 1-Deoxy-D-xylulose-5-phosphate isomeroreductase, EC 1.1.1.267
   2-C-methyl-D-erythritol4-phosphate + NADP <-> 1-deoxy-D-xylulose5-phosphate + NADPH + H+  (cytosol)
   Genes: psim:KR76_10670 or rum:CK1_31080

2. 2-C-methyl-D-erythritol 2,4-cyclodiphosphate synthase, EC 4.6.1.12
   2-C-methyl-D-erythritol2-4-cyclodiphosphate + CMP -> 2-phospho-4--cytidine5-diphospho-2-C-methyl-D-erythritol  (cytosol)
   Genes: bhan:CGC63_05510

3. Cdp-Me Kinase, EC 2.7.1.148
   4--cytidine5-diphospho-2-C-methyl-D-erythritol + ATP <-> ADP + H+ + 2-phospho-4--cytidine5-diphospho-2-C-methyl-D-erythritol  (cytosol)
   Genes: blau:DQQ01_14790

4. (E)-4-hydroxy-3-methylbut-2-en-1-yl-diphosphate:oxidized ferredoxin, EC 1.17.7.1
   2 H+ + 2-C-methyl-D-erythritol2-4-cyclodiphosphate + 2 Reducedferredoxin <-> H2O + 1-Hydroxy-2-methyl-2-butenyl 4-diphosphate + 2 Oxidizedferredoxin  (cytosol)
   Genes: rob:CK5_03010

5. (E)-4-hydroxy-3-methylbut-2-en-1-yl diphosphate reductase, EC 1.17.1.2
   1-Hydroxy-2-methyl-2-butenyl 4-diphosphate + NADH + H+ -> DMAPP + H2O + NAD  (cytosol)
   Genes: byl:A4V09_05910 or sth:STH1670 or piv:NCTC13079_00754

6. (2E,6E)-farnesyl diphosphate synthetase, EC 2.5.1.1
   Isopentenyldiphosphate + DMAPP -> PPi + H+ + Geranyldiphosphate  (cytosol)
   Genes: byl:A4V09_03770

7. (2E,6E)-farnesyl diphosphate synthase, EC 2.5.1.10
   Geranyldiphosphate + Isopentenyldiphosphate -> PPi + H+ + Farnesyldiphosphate  (cytosol)
   Genes: byl:A4V09_03770

8. Heppp Synthase, EC 2.5.1.30
   4 Isopentenyldiphosphate + Farnesyldiphosphate -> all-trans-Heptaprenyl diphosphate + 4 PPi + 4 H+  (cytosol)
   Genes: byl:A4V09_05970 or sth:STH903

9. Trans,Trans-Farnesyl-Diphosphate:Isopentenyl-Diphosphate Farnesyltranstransferase, EC 2.5.1.29
   Isopentenyldiphosphate + Farnesyldiphosphate -> Geranylgeranyl diphosphate + PPi + H+  (cytosol)
   Genes: byl:A4V09_03770

10. Isopentenylpyrophosphate Isomerase, EC 5.3.3.2
   Isopentenyldiphosphate <-> DMAPP  (cytosol)
   Genes: cgo:Corgl_0121

11. (E)-4-hydroxy-3-methylbut-2-en-1-yl diphosphate reductase, EC 1.17.1.2
   NADPH + H+ + 1-Hydroxy-2-methyl-2-butenyl 4-diphosphate -> H2O + NADP + Isopentenyldiphosphate  (cytosol)
   Genes: byl:A4V09_05910 or sth:STH1670 or piv:NCTC13079_00754

12. Di-Trans,Poly-Cis-Decaprenyl-Diphosphate:Isopentenyl-Diphosphate, EC 2.5.1.31
   trans,trans,cis-Geranylgeranyl diphosphate + 7 Isopentenyldiphosphate -> 7 PPi + 7 H+ + Bactoprenyl diphosphate  (cytosol)
   Genes: rob:CK5_30120

Genes: psim:KR76_10670, rum:CK1_31080, byl:A4V09_05970, sth:STH903, byl:A4V09_05910, sth:STH1670, piv:NCTC13079_00754, byl:A4V09_03770, cgo:Corgl_0121, bhan:CGC63_05510, rob:CK5_03010, rob:CK5_30120, blau:DQQ01_14790